D-ribose degradation in Rhinocladiella mackenziei CBS 650.93

Class: Carbohydrate metabolism. Proteins placed by automatic annotation (unreviewed entries).

Sub-pathway: D-ribose 5-phosphate from beta-D-ribopyranose
Step 2 of 2: ribokinase (EC 2.7.1.15). Genes: Z518_00035 (A0A0D2G340)
  D-ribose + ATP = D-ribose 5-phosphate + ADP + H(+) [RHEA:13697]
